Organism: Oryza sativa Japonica Group
Source: MapMan bin assignment (MapMan store resource 541)

Genes assigned to this bin (2):
- LOC9270850 (DNA-directed RNA polymerases II and IV subunit 5A)
- LOC4327549 (DNA-directed RNA polymerases II and IV subunit 5A)

MapMan bin: RNA biosynthesis > DNA-dependent RNA polymerase complexes > RNA polymerase I complex > subunit NRPA5
Identifier: 15.1.1.4
Parent bin: RNA biosynthesis > DNA-dependent RNA polymerase complexes > RNA polymerase I complex
